Pyrroloquinoline quinone biosynthesis in Cryptosporangium arvum DSM 44712

Class: Cofactor biosynthesis. Proteins placed by automatic annotation (unreviewed entries).

Member: pyrroloquinoline-quinone synthase (EC 1.3.3.11). Genes: pqqC (CryarDRAFT_3469, A0A010Z4N1), pqqC (CryarDRAFT_4112, A0A010Z6H8)
  6-(2-amino-2-carboxyethyl)-7,8-dioxo-1,2,3,4,7,8-hexahydroquinoline-2,4-dicarboxylate + 3 O2 = pyrroloquinoline quinone + 2 H2O2 + 2 H2O + H(+) [RHEA:10692]
Member: PqqA peptide cyclase (EC 1.21.98.4). Genes: pqqE (CryarDRAFT_4114, A0A010YRR5)
  [PQQ precursor protein] + S-adenosyl-L-methionine = E-Y cross-linked-[PQQ precursor protein] + 5'-deoxyadenosine + L-methionine + H(+) [RHEA:56836]
Other members. Genes: CryarDRAFT_4113 (A0A010ZW65), pqqB (CryarDRAFT_4111, A0A011A091)
